Pathway: Lysine biosynthesis - Candidatus Nitrosotenuis sp. DW1
KEGG pathway niu00300
Organism: Candidatus Nitrosotenuis sp. DW1 (Prokaryotes > Archaea > Nitrososphaerota > Nitrosotenuis)
Derived from the reference map by orthology, which does not show that the pathway is active here.
Class: Metabolism > Amino acid metabolism

Lysine biosynthesis, mediated by LysW, 2-aminoadipate => lysine (module M00031, complete in this genome):
(1) L-2-Aminoadipate => LysW-gamma-L-alpha-aminoadipate. L-2-Aminoadipate + alpha-Aminoadipate carrier protein LysW + ATP <=> LysW-gamma-L-alpha-aminoadipate + ADP + Orthophosphate (R09775, EC 6.3.2.43). Catalysed by [lysine-biosynthesis-protein LysW]---L-2-aminoadipate ligase: lysX (DSQ19_03190), lysX (DSQ19_03225).
(2) LysW-gamma-L-alpha-aminoadipate => LysW-gamma-L-alpha-aminoadipyl 6-phosphate. LysW-gamma-L-alpha-aminoadipate + ATP <=> LysW-gamma-L-alpha-aminoadipyl 6-phosphate + ADP (R09776, EC 2.7.2.17). Catalysed by [amino group carrier protein]-L-2-aminoadipate/L-glutamate 6-kinase: DSQ19_03215.
(3) LysW-gamma-L-alpha-aminoadipyl 6-phosphate => LysW-gamma-L-alpha-aminoadipate 6-semialdehyde. LysW-gamma-L-alpha-aminoadipyl 6-phosphate + NADPH + H+ <=> LysW-gamma-L-alpha-aminoadipate 6-semialdehyde + NADP+ + Orthophosphate (R09777, EC 1.2.1.103). Catalysed by [amino group carrier protein]-6-phospho-L-2-aminoadipate/5-phospho-L-glutamate reductase: DSQ19_03220.
(4) LysW-gamma-L-alpha-aminoadipate 6-semialdehyde => LysW-gamma-L-lysine. LysW-gamma-L-alpha-aminoadipate 6-semialdehyde + L-Glutamate <=> LysW-gamma-L-lysine + 2-Oxoglutarate (R09778, EC 2.6.1.118). Catalysed by [amino-group carrier protein]-gamma-(L-lysyl/L-ornithyl)-L-glutamate aminotransferase: DSQ19_03210.
(5) LysW-gamma-L-lysine => L-Lysine. LysW-gamma-L-lysine + H2O <=> L-Lysine + alpha-Aminoadipate carrier protein LysW (R09779, EC 3.5.1.130). Catalysed by [amino group carrier protein]-lysine/ornithine hydrolase: DSQ19_03185.

Further reactions:
  L-Aspartate => 4-Phospho-L-aspartate. ATP + L-Aspartate <=> ADP + 4-Phospho-L-aspartate (R00480, EC 2.7.2.4). Catalysed by aspartate kinase: DSQ19_00215, DSQ19_09380.
  4-Phospho-L-aspartate => L-Aspartate 4-semialdehyde. L-Aspartate 4-semialdehyde + Orthophosphate + NADP+ <=> 4-Phospho-L-aspartate + NADPH + H+ (R02291, EC 1.2.1.11). Catalysed by aspartate-semialdehyde dehydrogenase: asd (DSQ19_01275).
  meso-2,6-Diaminoheptanedioate => L-Lysine. meso-2,6-Diaminoheptanedioate <=> L-Lysine + CO2 (R00451, EC 4.1.1.20). Catalysed by diaminopimelate decarboxylase: DSQ19_01240.

Other genes on the map:
  DSQ19_03195: lysine biosynthesis protein LysW [K05826]
  DSQ19_03230: lysine biosynthesis protein LysW [K05826]

Modules complete in this genome:
  Lysine biosynthesis, mediated by LysW, 2-aminoadipate => lysine (M00031)
